MapMan bin: RNA biosynthesis > RNA polymerase II-dependent transcription > transcription elongation
Species: Capsicum annuum
Database: MapMan bin assignment (PLAZA 5.0)
Identifier: 15.3.5
Parent bin: RNA biosynthesis > RNA polymerase II-dependent transcription
Child terms with annotated genes: RNA biosynthesis > RNA polymerase II-dependent transcription > transcription elongation > PAF1C transcription initiation and elongation complex (7); RNA biosynthesis > RNA polymerase II-dependent transcription > transcription elongation > ELONGATOR transcription elongation complex (7); RNA biosynthesis > RNA polymerase II-dependent transcription > transcription elongation > SPT4-SPT5 transcription elongation complex (3); RNA biosynthesis > RNA polymerase II-dependent transcription > transcription elongation > SPT6-IWS1 transcription elongation complex (5); RNA biosynthesis > RNA polymerase II-dependent transcription > transcription elongation > regulatory protein (MINIYO) (1); RNA biosynthesis > RNA polymerase II-dependent transcription > transcription elongation > TFIIs transcription elongation factor (2)

RNA biosynthesis > RNA polymerase II-dependent transcription > transcription elongation > PAF1C transcription initiation and elongation complex (7):
- CAN.G479.17
- CAN.G1627.16
- CAN.G1143.12
- CAN.G457.4
- CAN.G907.1
- CAN.G231.10
- CAN.G1143.13

RNA biosynthesis > RNA polymerase II-dependent transcription > transcription elongation > ELONGATOR transcription elongation complex (7):
CAN.G1013.4, CAN.G1231.25, CAN.G1813.2, CAN.G352.60, CAN.G551.89, CAN.G625.27, CAN.G792.64

RNA biosynthesis > RNA polymerase II-dependent transcription > transcription elongation > SPT4-SPT5 transcription elongation complex (3):
CAN.G1045.24, CAN.G134.92, CAN.G419.18

RNA biosynthesis > RNA polymerase II-dependent transcription > transcription elongation > SPT6-IWS1 transcription elongation complex (5):
- CAN.G128.94
- CAN.G137.13
- CAN.G137.14
- CAN.G137.27
- CAN.G474.23

RNA biosynthesis > RNA polymerase II-dependent transcription > transcription elongation > regulatory protein (MINIYO) (1):
CAN.G1235.36

RNA biosynthesis > RNA polymerase II-dependent transcription > transcription elongation > TFIIs transcription elongation factor (2):
CAN.G1229.11, CAN.G598.16
